# External stimuli response > pathogen > defense mechanisms > WRKY33-dependent plant immunity > WRKY33-activating protein (SIB)

Organism: Triticum turgidum
Source: MapMan bin assignment (PLAZA 5.0)

Genes assigned to this bin (5):
TRITD4Bv1G112130, TRITD4Av1G063820, TRITD3Av1G206730, TRITD1Av1G185440, TRITD3Bv1G187120

Identifier: 26.9.3.3.2
Parent bin: External stimuli response > pathogen > defense mechanisms > WRKY33-dependent plant immunity
